Lysine biosynthesis I

Organism: Oryza glumaepatula
Source: Plant Reactome R-OGU-1119273; GO: obsolete L-lysine biosynthetic process via diaminopimelate and N-succinyl-2-amino-6-ketopimelate (GO:0033359)

Inferred computationally, by protein orthology, from the curated rice pathway; names of forms and residue numbers follow that pathway's proteins.

Part of: Amino acid biosynthesis

Steps, following the curated links (steps without a link are placed after those that make their inputs):

Reaction 1: aspartate kinase
Inputs: L-Asp + ATP
Outputs: L-aspartyl-4-phosphate + ADP
Takes place in: cytosol
Catalysed by: aspartate kinase, aspartate kinase activity (EC 2.7.2.4)
Where:
  L-Asp = L-aspartate(1-)
  L-aspartyl-4-phosphate = 4-phospho-L-aspartic acid
  aspartate kinase = any of OGLUM03G40870, OGLUM08G12350, OGLUM01G46860, OGLUM07G10060, OGLUM09G05000
Next: step 2
Leads on, in another pathway, to: aspartate-semialdehyde dehydrogenase plastidic (in Lysine biosynthesis VI)

Reaction 2: aspartate-semialdehyde dehydrogenase
Inputs: L-aspartyl-4-phosphate + NADPH + H+
Outputs: L-aspartate-semialdehyde + NADP+ + Pi
Takes place in: cytosol
Catalysed by: aspartate-semialdehyde dehydrogenase, aspartate-semialdehyde dehydrogenase (NADP+) activity (EC 1.2.1.11)
Where:
  L-aspartate-semialdehyde = L-aspartic 4-semialdehyde
  aspartate-semialdehyde dehydrogenase = any of OGLUM03G27060, OGLUM03G34720, OGLUM10G14240
Next: step 3
Leads on, in another pathway, to: homoserine dehydrogenase (in Homoserine biosynthesis)

Reaction 3: dihydrodipicolinate synthase
Inputs: L-aspartate-semialdehyde + PYR
Outputs: L-2,3-dihydrodipicolinate + 2 H2O
Takes place in: cytosol
Catalysed by: dihydrodipicolinate synthase, 4-hydroxy-tetrahydrodipicolinate synthase activity (EC 4.3.3.7)
Where:
  PYR = pyruvate
  L-2,3-dihydrodipicolinate = (S)-2,3-dihydrodipicolinic acid
  dihydrodipicolinate synthase = any of OGLUM04G22420, OGLUM04G04540
Next: step 4
Leads on, in another pathway, to: dihydrodipicolinate reductase plastidic (in Lysine biosynthesis VI)

Reaction 4: dihydrodipicolinate reductase
Inputs: L-2,3-dihydrodipicolinate + NAD(P)H + H+
Outputs: tetrahydrodipicolinate + NAD(P)+
Takes place in: cytosol
Catalysed by: dihydrodipicolinate reductase, 4-hydroxy-tetrahydrodipicolinate reductase activity (EC 1.17.1.8)
Where:
  NAD(P)H = any of NADH, NADPH
  tetrahydrodipicolinate = (S)-2,3,4,5-tetrahydrodipicolinate(2-)
  NAD(P)+ = any of NAD+, NADP+
  dihydrodipicolinate reductase = any of OGLUM03G01300, OGLUM03G27060, OGLUM02G15160, OGLUM08G24550, OGLUM04G16650, OGLUM02G23410, OGLUM06G25290, OGLUM03G10090, OGLUM02G05300, OGLUM10G14240, OGLUM03G01410, OGLUM08G01730
Leads on, in another pathway, to: diaminopimelate aminotransferase plastidic (in Lysine biosynthesis VI)

Reaction 5: diaminopimelate decarboxylase
Inputs: meso-diaminopimelate
Outputs: CO2 + L-Lys
Takes place in: cytosol
Catalysed by: OGLUM02G15340, diaminopimelate decarboxylase activity (EC 4.1.1.20)
Where:
  meso-diaminopimelate = meso-2,6-diaminopimelic acid
  L-Lys = L-lysinium(1+)

Participating genes (21): OGLUM01G46860, OGLUM02G05300, OGLUM02G15160, OGLUM02G15340, OGLUM02G23410, OGLUM03G01300, OGLUM03G01410, OGLUM03G10090, OGLUM03G27060, OGLUM03G34720, OGLUM03G40870, OGLUM04G04540, OGLUM04G16650, OGLUM04G22420, OGLUM06G25290, OGLUM07G10060, OGLUM08G01730, OGLUM08G12350, OGLUM08G24550, OGLUM09G05000, OGLUM10G14240